IMP biosynthesis via de novo pathway in Pseudomonas borbori

Class: Purine metabolism. Proteins placed by automatic annotation (unreviewed entries).

Sub-pathway: IMP from 5-formamido-1-(5-phospho-D-ribosyl)imidazole-4-carboxamide
Step 1 of 1: IMP cyclohydrolase (EC 3.5.4.10); phosphoribosylaminoimidazolecarboxamide formyltransferase (EC 2.1.2.3). Genes: purH (SAMN05216190_11577, A0A1I5S960)
  IMP + H2O = 5-formamido-1-(5-phospho-D-ribosyl)imidazole-4-carboxamide [RHEA:18445]
  (6R)-10-formyltetrahydrofolate + 5-amino-1-(5-phospho-beta-D-ribosyl)imidazole-4-carboxamide = 5-formamido-1-(5-phospho-D-ribosyl)imidazole-4-carboxamide + (6S)-5,6,7,8-tetrahydrofolate [RHEA:22192]

Sub-pathway: N(1)-(5-phospho-D-ribosyl)glycinamide from 5-phospho-alpha-D-ribose 1-diphosphate
Step 1 of 2: amidophosphoribosyltransferase (EC 2.4.2.14). Genes: purF (SAMN05216190_110145, A0A1I5QEX7)
  5-phospho-beta-D-ribosylamine + L-glutamate + diphosphate = 5-phospho-alpha-D-ribose 1-diphosphate + L-glutamine + H2O [RHEA:14905]
Step 2 of 2: phosphoribosylamine--glycine ligase (EC 6.3.4.13). Genes: purD (SAMN05216190_11576, A0A1I5S9D8)
  5-phospho-beta-D-ribosylamine + glycine + ATP = N(1)-(5-phospho-beta-D-ribosyl)glycinamide + ADP + phosphate + H(+) [RHEA:17453]

Sub-pathway: N(2)-formyl-N(1)-(5-phospho-D-ribosyl)glycinamide from N(1)-(5-phospho-D-ribosyl)glycinamide (10-formyl THF route)
Step 1 of 1: phosphoribosylglycinamide formyltransferase 1 (EC 2.1.2.2). Genes: purN (SAMN05216190_10383, A0A1I5LJ07)
  N(1)-(5-phospho-beta-D-ribosyl)glycinamide + (6R)-10-formyltetrahydrofolate = N(2)-formyl-N(1)-(5-phospho-beta-D-ribosyl)glycinamide + (6S)-5,6,7,8-tetrahydrofolate + H(+) [RHEA:15053]

Sub-pathway: N(2)-formyl-N(1)-(5-phospho-D-ribosyl)glycinamide from N(1)-(5-phospho-D-ribosyl)glycinamide (formate route)
Step 1 of 1: phosphoribosylglycinamide formyltransferase 2 (EC 6.3.1.21). Genes: purT (SAMN05216190_1319, A0A1I5VHE7)
  N(1)-(5-phospho-beta-D-ribosyl)glycinamide + formate + ATP = N(2)-formyl-N(1)-(5-phospho-beta-D-ribosyl)glycinamide + ADP + phosphate + H(+) [RHEA:24829]

Sub-pathway: 5-amino-1-(5-phospho-D-ribosyl)imidazole from N(2)-formyl-N(1)-(5-phospho-D-ribosyl)glycinamide
Step 1 of 2: phosphoribosylformylglycinamidine synthase (EC 6.3.5.3). Genes: purL (SAMN05216190_13116, A0A1I5VHE0)
  N(2)-formyl-N(1)-(5-phospho-beta-D-ribosyl)glycinamide + L-glutamine + ATP + H2O = 2-formamido-N(1)-(5-O-phospho-beta-D-ribosyl)acetamidine + L-glutamate + ADP + phosphate + H(+) [RHEA:17129]
Step 2 of 2: phosphoribosylformylglycinamidine cyclo-ligase (EC 6.3.3.1). Genes: purM (SAMN05216190_10382, A0A1I5LIV8)
  2-formamido-N(1)-(5-O-phospho-beta-D-ribosyl)acetamidine + ATP = 5-amino-1-(5-phospho-beta-D-ribosyl)imidazole + ADP + phosphate + H(+) [RHEA:23032]

Sub-pathway: 5-amino-1-(5-phospho-D-ribosyl)imidazole-4-carboxylate from 5-amino-1-(5-phospho-D-ribosyl)imidazole (N5-CAIR route)
Step 1 of 2: 5-(carboxyamino)imidazole ribonucleotide synthase (EC 6.3.4.18). Genes: purK (SAMN05216190_1164, A0A1I5SES1)
  5-amino-1-(5-phospho-beta-D-ribosyl)imidazole + hydrogencarbonate + ATP = 5-carboxyamino-1-(5-phospho-D-ribosyl)imidazole + ADP + phosphate + 2 H(+) [RHEA:19317]
Step 2 of 2: 5-(carboxyamino)imidazole ribonucleotide mutase (EC 5.4.99.18). Genes: purE (SAMN05216190_1165, A0A1I5SFY1)
  5-carboxyamino-1-(5-phospho-D-ribosyl)imidazole + H(+) = 5-amino-1-(5-phospho-D-ribosyl)imidazole-4-carboxylate [RHEA:13193]

Sub-pathway: 5-amino-1-(5-phospho-D-ribosyl)imidazole-4-carboxamide from 5-amino-1-(5-phospho-D-ribosyl)imidazole-4-carboxylate
Step 1 of 2: phosphoribosylaminoimidazolesuccinocarboxamide synthase (EC 6.3.2.6). Genes: purC (SAMN05216190_10313, A0A1I5LDA4)
  5-amino-1-(5-phospho-D-ribosyl)imidazole-4-carboxylate + L-aspartate + ATP = (2S)-2-[5-amino-1-(5-phospho-beta-D-ribosyl)imidazole-4-carboxamido]succinate + ADP + phosphate + 2 H(+) [RHEA:22628]
Step 2 of 2: adenylosuccinate lyase (EC 4.3.2.2). Genes: SAMN05216190_1338 (A0A1I5VSH5)
  N(6)-(1,2-dicarboxyethyl)-AMP = fumarate + AMP [RHEA:16853]
  (2S)-2-[5-amino-1-(5-phospho-beta-D-ribosyl)imidazole-4-carboxamido]succinate = 5-amino-1-(5-phospho-beta-D-ribosyl)imidazole-4-carboxamide + fumarate [RHEA:23920]

Sub-pathway: formate from 10-formyl-5,6,7,8-tetrahydrofolate
Step 1 of 1: formyltetrahydrofolate deformylase (EC 3.5.1.10). Genes: purU (SAMN05216190_11484, A0A1I5RZ06), purU (SAMN05216190_1326, A0A1I5VMG2), purU (SAMN05216190_13247, A0A1I5VPZ1), purU (SAMN05216190_13627, A0A1I5W6P3)
  (6R)-10-formyltetrahydrofolate + H2O = (6S)-5,6,7,8-tetrahydrofolate + formate + H(+) [RHEA:19833]
